Organism: Rubricoccus marinus. Proteins placed by automatic annotation (unreviewed entries).

Sub-pathway: UMP from uracil
Step 1 of 1: uracil phosphoribosyltransferase (EC 2.4.2.9). Genes: upp (BSZ36_07900, A0A259TYS3)
  UMP + diphosphate = 5-phospho-alpha-D-ribose 1-diphosphate + uracil [RHEA:13017]

Sub-pathway: UMP from uridine
Step 1 of 1: uridine/cytidine kinase (EC 2.7.1.48). Genes: udk (BSZ36_05695, A0A259TXN0)
  cytidine + ATP = CMP + ADP + H(+) [RHEA:24674]
  uridine + ATP = UMP + ADP + H(+) [RHEA:16825]

Pathway: UMP biosynthesis via salvage pathway (pyrimidine metabolism) in Rubricoccus marinus.
